MapMan bin: Lipid metabolism > fatty acid biosynthesis > mitochondrial fatty acid synthase (mtFAS) system > malonyl-CoA synthetase (mtMCS)
Species: Micromonas commoda
Database: MapMan bin assignment (PLAZA 5.0)
Identifier: 5.1.5.3
Parent bin: Lipid metabolism > fatty acid biosynthesis > mitochondrial fatty acid synthase (mtFAS) system

Genes assigned to this bin (2):
- MCO06G131
- MCO15G682
